(R)-pantothenate biosynthesis in Glycomyces paridis

Class: Cofactor biosynthesis. Proteins placed by automatic annotation (unreviewed entries).

Sub-pathway: (R)-pantoate from 3-methyl-2-oxobutanoate
Step 1 of 2: 3-methyl-2-oxobutanoate hydroxymethyltransferase (EC 2.1.2.11). Genes: panB (E9998_20555, A0A4V4HN42)
  (6R)-5,10-methylene-5,6,7,8-tetrahydrofolate + 3-methyl-2-oxobutanoate + H2O = 2-dehydropantoate + (6S)-5,6,7,8-tetrahydrofolate [RHEA:11824]
Step 2 of 2: 2-dehydropantoate 2-reductase (EC 1.1.1.169). Genes: E9998_10105 (A0A4S8PF98)
  (R)-pantoate + NADP(+) = 2-dehydropantoate + NADPH + H(+) [RHEA:16233]

Sub-pathway: beta-alanine from L-aspartate
Step 1 of 1: aspartate 1-decarboxylase (EC 4.1.1.11). Genes: panD (E9998_07735, A0A4S8PI18)
  L-aspartate + H(+) = beta-alanine + CO2 [RHEA:19497]

Sub-pathway: (R)-pantothenate from (R)-pantoate and beta-alanine
Step 1 of 1: pantoate--beta-alanine ligase (AMP-forming) (EC 6.3.2.1). Genes: panC (E9998_07740, A0A4S8PNT7)
  (R)-pantoate + beta-alanine + ATP = (R)-pantothenate + AMP + diphosphate + H(+) [RHEA:10912]
